A KEGG organism pathway
Organism: Callorhinchus milii (elephant shark) (Eukaryotes > Animals > other Vertebrates > Cartilaginous fishes)
Genes are placed on KEGG's reference pathway by orthology. The organism may not use every step.

Interactions and regulation (reference wiring, genes placed by orthology)
- rspo1/rspo2/rspo3 is linked to lgr4/lgr6/103185324 [LGR5] (relation type not given).
- rspo1/rspo2/rspo3 inhibits 103180494 [RNF43] and znrf3.
- znrf3 inhibits fzd4 group (fzd4, fzd8a, fzd10, 103183861 [FZD2], 103188514 [FZD3], 103176824 [FZD5_8], 103184949 [FZD6], 103176843 [FZD1_7], 103181223 [FZD1_7], 103180513 [FZD9_10]).
- fzd4 group acts indirectly on 103181449 [DVL]/103187995 [DVL].
- 103181449 [DVL]/103187995 [DVL] inhibits gsk3ba.
- 103181449 [DVL]/103187995 [DVL] binds csnk2a2b/zgc:86598/103188624 [CSNK2A].
- gsk3ba binds 103174308 [FRAT2].
- gsk3ba inhibits ctnnb1 by phosphorylation.
- 103174308 [FRAT2] binds 103181449 [DVL]/103187995 [DVL].
- ctnnb1 activates tcf7/tcf7l2/103182161 [LEF1].
- tcf7/tcf7l2/103182161 [LEF1] induces expression of 103185113 [MYC], jun, ccnd1 group (ccnd1, 103182468 [CCND2], 103185578 [CCND2], 121852060 [CCND2]) and 103179054 [NR1C2].
- 103180494 [RNF43] inhibits fzd4 group.
- 103177742 [CER1] inhibits wnt2 group (wnt2, wnt4, wnt5a, wnt5b, wnt6b, wnt7bb, wnt7aa, wnt8b, wnt9b, wnt10b, wnt10a, wnt11, wnt16, wnt1, 103182404 [WNT2], 103187749 [WNT3], 103190982 [WNT6], 121852223 [WNT7], 103183727 [WNT8], 103172868 [WNT9], 103178866 [WNT11]).
- wnt2 group activates fzd4 group and lrp5/lrp6.
- lrp5/lrp6 binds fzd4 group.
- notum2/notum1a inhibits wnt2 group.
- serpinf1 inhibits lrp5/lrp6.
- sfrp2 group (sfrp2, frzb, 103171861 [SFRP1], 103183405 [SFRP4]) inhibits wnt2 group and fzd4 group.
- 103177732 [IDAX] inhibits 103181449 [DVL]/103187995 [DVL].
- prkacba/103189096 [PKA] binds 103178476 [PSEN1]/103191072 [PSEN1].
- prkacba/103189096 [PKA] inhibits gsk3ba.
- prkacba/103189096 [PKA] phosphorylates ctnnb1.
- 103178476 [PSEN1]/103191072 [PSEN1] activates ctnnb1.
- csnk1a1 binds axin1/axin2 and ctnnb1.
- axin1/axin2 binds 103189787 [CSNK1E], 103181449 [DVL]/103187995 [DVL], gsk3ba, apc/apc2 and ctnnb1.
- apc/apc2 binds ctnnb1 and 103181449 [DVL]/103187995 [DVL].
- lzts2a inhibits ctnnb1.
- map3k7 phosphorylates nlk2.
- nlk2 inhibits tcf7/tcf7l2/103182161 [LEF1] by phosphorylation.
- sirt1 inhibits ctnnb1.
- ruvbl1 binds tcf7/tcf7l2/103182161 [LEF1] and ctnnb1.
- 103187334 [SMAD4] activates tcf7/tcf7l2/103182161 [LEF1].
- crebbpb/103189241 [EP300] binds tcf7/tcf7l2/103182161 [LEF1].
- wif1 inhibits wnt2 group.
- dkk1b group (dkk1b, dkk2, 103183677 [DKK1_2_4], 103191219 [DKK1_2_4]) inhibits lrp5/lrp6.
- sost inhibits lrp5/lrp6.
- bambia/103183822 [BAMBI] activates lrp5/lrp6 and fzd4 group by binding.
- bambia/103183822 [BAMBI] activates 103181449 [DVL]/103187995 [DVL].
- 103181042 [APCDD1] inhibits wnt2 group and lrp5/lrp6.
- nkd2b/nkd1 activates 103181449 [DVL]/103187995 [DVL].
- nkd2b/nkd1 inhibits 103181449 [DVL]/103187995 [DVL].
- 103181449 [DVL]/103187995 [DVL] acts indirectly on rac1a group (rac1a, rac3a, 103191021 [RAC1], 103191023 [RAC1]).
- 103181449 [DVL]/103187995 [DVL] binds 103177446 [VANGL] and prickle1b/prickle2b/103182475 [PRICKLE].
- prickle1b/prickle2b/103182475 [PRICKLE] binds 103177446 [VANGL].
- rac1a group activates mapk10/103185857 [JNK]/103183732 [JNK].
- 103191445 [SENP2] inhibits 103181449 [DVL]/103187995 [DVL].
- apc/apc2 binds 103182116 [SKP1]/103183679 [SKP1].
- 103182116 [SKP1]/103183679 [SKP1] binds tbl1xr1a/103177163 [TBL1].
- tbl1xr1a/103177163 [TBL1] binds apc/apc2.
- tbl1xr1a/103177163 [TBL1] ubiquitinates ctnnb1.
- siah1 binds ctnnb1.
- 103177316 [FBXW1_11] ubiquitinates ctnnb1.
- 103177316 [FBXW1_11] binds 103182116 [SKP1]/103183679 [SKP1].
- 103182116 [SKP1]/103183679 [SKP1] binds cul1b.
- cul1b binds rbx1.
- ctnnbip1 inhibits ctnnb1.
- 103177042 [SOX17] inhibits tcf7/tcf7l2/103182161 [LEF1].
- ctbp1/103177277 [CTBP]/103185450 [CTBP] inhibits tcf7/tcf7l2/103182161 [LEF1].
- 103182069 [GRO] group (103182069 [GRO], 103182103 [GRO], 103191120 [GRO], 103186087 [GRO], 103186089 [GRO]) inhibits tcf7/tcf7l2/103182161 [LEF1].
- 103176257 [CTNND2] inhibits tcf7/tcf7l2/103182161 [LEF1].
- rhoa/103182401 [RHOA] acts indirectly on mapk10/103185857 [JNK]/103183732 [JNK].
- rhoa/103182401 [RHOA] dissociates from daam1a/daam2.
- rhoa/103182401 [RHOA] activates rock2a.
- daam1a/daam2 binds 103181449 [DVL]/103187995 [DVL].
- wnt11/103178866 [WNT11] activates fzd4 group.
- fzd4 group binds gpc4, ror1/ror2 and ryk.
- invs binds 103181449 [DVL]/103187995 [DVL].
- wnt5a/wnt5b activates fzd4 group.
- fzd4 group acts indirectly on 103187499 [PLCB]/103187635 [PLCB]/103171709 [PLCB].
- 103187499 [PLCB]/103187635 [PLCB]/103171709 [PLCB] is linked to camk2g2 group (camk2g2, 103180901 [CAMK2], 103188234 [CAMK2], 103190417 [CAMK2], 121852068 [CAMK2]), ppp3cb group (ppp3cb, ppp3r1a, 103177620 [PPP3C], 103185841 [PPP3C], 103187759 [PPP3C]) and prkcba/103175619 [PRKCA] via Calcium cation.
- ppp3cb group dephosphorylates nfatc1/nfatc2a/nfatc3a.

Genes
- wnt1 (103189269): protein Wnt-1 [K03209]
- wnt2 (103179360): protein Wnt-2 [K00182]
- 103182404: protein Wnt-2b-A [K00182]
- 103187749: proto-oncogene Wnt-3 [K00312]
- wnt4 (103181434): protein Wnt-4a [K00408]
- wnt5a (103176770): protein Wnt-5a [K00444]
- wnt5b (103181804): protein Wnt-5b isoform X1 [K00444]
- 103190982: protein Wnt-6-like [K00445]
- wnt6b (103188488): protein Wnt-6 [K00445]
- wnt7bb (103179433): protein Wnt-7b isoform X1 [K00572]
- wnt7aa (103185034): wingless-type MMTV integration site family, member 7Aa [K00572]
- 121852223: LOW QUALITY PROTEIN: protein Wnt-7b-like [K00572]
- wnt8b (103182768): protein Wnt-8b [K00714]
- 103183727: protein Wnt-8 [K00714]
- wnt9b (103187750): protein Wnt-9b [K01064]
- 103172868: LOW QUALITY PROTEIN: protein Wnt-9a-like [K01064]
- wnt10b (103190983): protein Wnt-10b [K01357]
- wnt10a (103190528): protein Wnt-10a [K01357]
- 103178866: protein Wnt-11b [K01384]
- wnt11 (103190568): protein Wnt-11 [K01384]
- wnt16 (103186123): protein Wnt-16 [K01558]
- 103177742: cerberus [K01645]
- notum2 (103178801): carboxylesterase notum2 isoform X1 [K19882; EC 3.1.1.98]
- notum1a (103175578): palmitoleoyl-protein carboxylesterase notum1a [K19882; EC 3.1.1.98]
- wif1 (103186105): wnt inhibitory factor 1 [K01691]
- sost (103172819): sclerostin [K16834]
- dkk1b (103180898): dickkopf-related protein 1b [K02165]
- 103183677: dickkopf-related protein 2 isoform X1 [K02165]
- dkk2 (103187946): dickkopf-related protein 2 [K02165]
- 103191219: dickkopf-related protein 4 [K02165]
- serpinf1 (103180565): pigment epithelium-derived factor precursor [K19614]
- 103171861: secreted frizzled-related protein 1 [K02166]
- sfrp2 (103189386): secreted frizzled-related protein 2 [K02176]
- frzb (103176512): secreted frizzled-related protein 3 [K25481]
- 103183405: secreted frizzled-related protein 4 [K02185]
- rspo1 (103187309): R-spondin-1 [K19471]
- rspo2 (103184589): R-spondin-2 [K23097]
- rspo3 (103182300): R-spondin-3 [K23098]
- lgr4 (103174981): leucine-rich repeat-containing G-protein coupled receptor 4 [K04309]
- 103185324: leucine-rich repeat-containing G-protein coupled receptor 5 [K04308]
- lgr6 (103179094): leucine-rich repeat-containing G-protein coupled receptor 6 [K08399]
- 103180494: E3 ubiquitin-protein ligase RNF43 [K15694; EC 2.3.2.27]
- znrf3 (103182223): E3 ubiquitin-protein ligase znrf3 [K16273; EC 2.3.2.27]
- 103176843: frizzled-7-A [K02432]
- 103181223: frizzled-1 [K02432]
- 103183861: frizzled-2 [K02235]
- 103188514: LOW QUALITY PROTEIN: frizzled-3 [K02329]
- fzd4 (103184383): frizzled-4 [K02354]
- 103176824: frizzled-5 [K02375]
- fzd8a (103178640): frizzled-8a isoform X1 [K02375]
- 103184949: LOW QUALITY PROTEIN: frizzled-6 [K02376]
- 103180513: frizzled-9 [K02842]
- fzd10 (103184280): LOW QUALITY PROTEIN: frizzled-10 [K02842]
- lrp5 (103174935): low-density lipoprotein receptor-related protein 5 [K03068]
- lrp6 (103179330): low-density lipoprotein receptor-related protein 6 isoform X1 [K03068]
- bambia (103186420): BMP and activin membrane-bound inhibitor homolog precursor [K10162]
- 103183822: BMP and activin membrane-bound inhibitor homolog [K10162]
- 103181042: protein APCDD1 [K25812]
- 103189787: casein kinase I [K08960; EC 2.7.11.1]
- 103181449: segment polarity protein dishevelled homolog DVL-1 [K02353]
- 103187995: segment polarity protein dishevelled homolog DVL-3 [K02353]
- 103174308: LOW QUALITY PROTEIN: glycogen synthase kinase binding protein [K03096]
- zgc:86598 (103183639): casein kinase II subunit alpha [K03097; EC 2.7.11.1]
- csnk2a2b (103185904): casein kinase II subunit alpha' [K03097; EC 2.7.11.1]
- 103188624: casein kinase II subunit alpha [K03097; EC 2.7.11.1]
- nkd2b (103176318): protein naked cuticle homolog 2-like isoform X1 [K03213]
- nkd1 (103176172): protein naked cuticle homolog 1 isoform X1 [K03213]
- 103177732: CXXC-type zinc finger protein 4 [K03344]
- 103191445: sentrin-specific protease 2 isoform X1 [K03345; EC 3.4.22.68]
- gsk3ba (103180204): glycogen synthase kinase-3 beta isoform X1 [K03083; EC 2.7.11.26]
- ctnnb1 (103183916): catenin beta-1 [K02105]
- axin1 (103188268): axin-1 isoform X1 [K02157]
- axin2 (103175739): axin-2 isoform X1 [K04385]
- apc (103181147): LOW QUALITY PROTEIN: adenomatous polyposis coli protein [K02085]
- apc2 (103182088): LOW QUALITY PROTEIN: adenomatous polyposis coli protein 2 [K02085]
- csnk1a1 (103186939): casein kinase I isoform X1 [K08957; EC 2.7.11.1]
- tcf7 (103183678): transcription factor 7 isoform X1 [K02620]
- tcf7l2 (103186546): transcription factor 7-like 2 isoform X1 [K04491]
- 103182161: lymphoid enhancer-binding factor 1 [K04492]
- lzts2a (103185235): leucine zipper putative tumor suppressor 2a [K26471]
- ctnnbip1 (103184233): beta-catenin-interacting protein 1 [K04493]
- mcc (103181142): colorectal mutant cancer protein isoform X1 [K26734]
- sirt1 (103181092): NAD-dependent protein deacetylase sirtuin-1 [K11411; EC 2.3.1.286]
- 103177042: transcription factor Sox-17-alpha [K04495]
- 103177277: uncharacterized protein LOC103177277 [K04496; EC 1.1.1.428]
- ctbp1 (103181470): C-terminal-binding protein 1 isoform X1 [K04496; EC 1.1.1.428]
- 103185450: LOW QUALITY PROTEIN: C-terminal-binding protein 2 [K04496; EC 1.1.1.428]
- 103182069: transducin-like enhancer protein 4 isoform X1 [K04497]
- 103182103: transducin-like enhancer protein 1 isoform X1 [K04497]
- 103191120: transducin-like enhancer protein 3 isoform X1 [K04497]
- 103186087: transducin-like enhancer protein 1 isoform X1 [K04497]
- 103186089: transducin-like enhancer protein 4 isoform X1 [K04497]
- 103176257: catenin delta-2 isoform X1 [K23491]
- crebbpb (103178725): CREB binding protein b isoform X1 [K04498; EC 2.3.1.48]
- 103189241: histone acetyltransferase p300 isoform X1 [K04498; EC 2.3.1.48]
- ruvbl1 (103176669): ruvB-like 1 [K04499; EC 5.6.2.4]
- 103187334: mothers against decapentaplegic homolog 4 [K04501]
- smad3b (103189587): mothers against decapentaplegic homolog 3 [K23605]
- map3k7 (103178276): mitogen-activated protein kinase kinase kinase 7 isoform X1 [K04427; EC 2.7.11.25]
- nlk2 (103183358): serine/threonine-protein kinase NLK [K04468; EC 2.7.11.24]
- 103185113: transcriptional regulator Myc-2 [K04377]
- jun (103185297): transcription factor AP-1 [K04448]
- ccnd1 (121850328): G1/S-specific cyclin-D1 [K04503]
- 103182468: G1/S-specific cyclin-D2 [K10151]
- 103185578: G1/S-specific cyclin-D2 [K10151]
- 121852060: G1/S-specific cyclin-D2 [K10151]
- 103179054: peroxisome proliferator-activated receptor delta [K04504]
- 103178476: presenilin-1 isoform X1 [K04505; EC 3.4.23.-]
- 103191072: LOW QUALITY PROTEIN: presenilin-1-like [K04505; EC 3.4.23.-]
- prkacba (103174709): protein kinase, cAMP-dependent, catalytic, beta a isoform X2 [K04345; EC 2.7.11.11]
- 103189096: cAMP-dependent protein kinase catalytic subunit alpha isoform X1 [K04345; EC 2.7.11.11]
- siah1 (103176072): E3 ubiquitin-protein ligase Siah1 [K04506; EC 2.3.2.27]
- 103182116: S-phase kinase-associated protein 1 [K03094]
- 103183679: S-phase kinase-associated protein 1 [K03094]
- tbl1xr1a (103175772): F-box-like/WD repeat-containing protein TBL1XR1a [K04508]
- 103177163: F-box-like/WD repeat-containing protein TBL1XR1 [K04508]
- 103177316: F-box/WD repeat-containing protein 11 isoform X2 [K03362]
- cul1b (103187003): cullin-1b [K03347]
- rbx1 (103189242): E3 ubiquitin-protein ligase RBX1 [K03868; EC 2.3.2.32]
- gpc4 (103179396): glypican-4 [K08110]
- ror1 (103191206): inactive tyrosine-protein kinase transmembrane receptor ROR1 [K05122; EC 2.7.10.1]
- ror2 (103182863): LOW QUALITY PROTEIN: tyrosine-protein kinase transmembrane receptor ROR2 [K05123; EC 2.7.10.1]
- ryk (103189470): tyrosine-protein kinase RYK isoform X1 [K05128; EC 2.7.10.1]
- 103177446: vang-like protein 1 [K04510]
- prickle1b (103179386): LOW QUALITY PROTEIN: prickle-like protein 1b [K04511]
- prickle2b (103179774): prickle-like protein 2b isoform X1 [K04511]
- 103182475: prickle planar cell polarity protein 3 isoform X2 [K04511]
- invs (103181166): inversin isoform X1 [K19626]
- daam1a (103178516): LOW QUALITY PROTEIN: disheveled-associated activator of morphogenesis 1 [K04512]
- daam2 (103190354): disheveled-associated activator of morphogenesis 2-like [K04512]
- rhoa (103176633): transforming protein RhoA [K04513]
- 103182401: rho-related GTP-binding protein RhoA-D [K04513]
- rock2a (103180944): rho-associated protein kinase 2 isoform X1 [K17388; EC 2.7.11.39]
- rac1a (103178707): ras-related C3 botulinum toxin substrate 1 [K04392]
- 103191021: ras-related C3 botulinum toxin substrate 1 isoform X1 [K04392]
- 103191023: ras-related C3 botulinum toxin substrate 1 [K04392]
- rac3a (103175476): ras-related C3 botulinum toxin substrate 3 [K07861]
- mapk10 (103180867): mitogen-activated protein kinase 10 isoform X1 [K04440; EC 2.7.11.24]
- 103185857: mitogen-activated protein kinase 8 isoform X2 [K04440; EC 2.7.11.24]
- 103183732: mitogen-activated protein kinase 9 isoform X1 [K04440; EC 2.7.11.24]
- 103187499: LOW QUALITY PROTEIN: 1-phosphatidylinositol 4,5-bisphosphate phosphodiesterase beta-2 [K05858; EC 3.1.4.11]
- 103187635: 1-phosphatidylinositol 4,5-bisphosphate phosphodiesterase beta-1 isoform X1 [K05858; EC 3.1.4.11]
- 103171709: 1-phosphatidylinositol 4,5-bisphosphate phosphodiesterase beta-4 isoform X1 [K05858; EC 3.1.4.11]
- camk2g2 (103181591): calcium/calmodulin-dependent protein kinase type II subunit gamma isoform X1 [K04515; EC 2.7.11.17]
- 103180901: calcium/calmodulin-dependent protein kinase type II subunit delta isoform X1 [K04515; EC 2.7.11.17]
- 103188234: calcium/calmodulin-dependent protein kinase type II subunit alpha isoform X1 [K04515; EC 2.7.11.17]
- 103190417: calcium/calmodulin-dependent protein kinase type II subunit beta [K04515; EC 2.7.11.17]
- 121852068: LOW QUALITY PROTEIN: calcium/calmodulin-dependent protein kinase type II subunit beta-like [K04515; EC 2.7.11.17]
- 103177620: serine/threonine-protein phosphatase 2B catalytic subunit alpha isoform [K04348; EC 3.1.3.16]
- 103185841: serine/threonine-protein phosphatase 2B catalytic subunit beta isoform isoform X2 [K04348; EC 3.1.3.16]
- ppp3cb (103186967): serine/threonine-protein phosphatase 2B catalytic subunit beta isoform isoform X1 [K04348; EC 3.1.3.16]
- 103187759: serine/threonine-protein phosphatase 2B catalytic subunit alpha isoform [K04348; EC 3.1.3.16]
- ppp3r1a (103177901): calcineurin subunit B type 1 [K06268]
- 103175619: protein kinase C alpha type isoform X1 [K02677; EC 2.7.11.13]
- prkcba (103186617): protein kinase C, beta a [K19662; EC 2.7.11.13]
- nfatc1 (103183227): LOW QUALITY PROTEIN: nuclear factor of activated T-cells, cytoplasmic 1 [K04446]
- nfatc2a (103191018): nuclear factor of activated T-cells, cytoplasmic 2 isoform X1 [K17332]
- nfatc3a (103176110): nuclear factor of activated T-cells, cytoplasmic 3 isoform X1 [K17333]

Compounds on the reference map, across all species
Calcium cation

The pathway described above: Wnt signaling pathway - Callorhinchus milii (elephant shark)
KEGG pathway cmk04310
Class: Environmental Information Processing > Signal transduction

Wnt proteins are secreted morphogens that are required for basic developmental processes, such as cell-fate specification, progenitor-cell proliferation and the control of asymmetric cell division, in many different species and organs. There are at least three different Wnt pathways: the canonical pathway, the planar cell polarity (PCP) pathway and the Wnt/Ca2+ pathway. In the canonical Wnt pathway, the major effect of Wnt ligand binding to its receptor is the stabilization of cytoplasmic beta-catenin through inhibition of the bea-catenin degradation complex. Beta-catenin is then free to enter the nucleus and activate Wnt-regulated genes through its interaction with TCF (T-cell factor) family transcription factors and concomitant recruitment of coactivators. Planar cell polarity (PCP) signaling leads to the activation of the small GTPases RHOA (RAS homologue gene-family member A) and RAC1, which activate the stress kinase JNK (Jun N-terminal kinase) and ROCK (RHO-associated coiled-coil-containing protein kinase 1) and leads to remodelling of the cytoskeleton and changes in cell adhesion and motility. WNT-Ca2+ signalling is mediated through G proteins and phospholipases and leads to transient increases in cytoplasmic free calcium that subsequently activate the kinase PKC (protein kinase C) and CAMKII (calcium calmodulin mediated kinase II) and the phosphatase calcineurin.

Related pathways
- MAPK signaling pathway; Cell cycle; p53 signaling pathway; Ubiquitin mediated proteolysis; TGF-beta signaling pathway; Focal adhesion; Adherens junction
